Proteasomal Pup-dependent pathway in Streptomyces pristinaespiralis ATCC 25486

Class: Protein degradation. Proteins placed by automatic annotation (unreviewed entries).

Other members. Genes: pafA (SSDG_01482, B5H8K2), prcA (SSDG_01485, B5H8K5), prcB (SSDG_01486, B5H8K6), pup (SSDG_01487, B5H8K7)
